Polyamine metabolism > putrescine biosynthesis
Lupinus albus, MapMan bin assignment (PLAZA 5.0)

Identifier: 8.1
Parent bin: Polyamine metabolism
Child terms with annotated genes: Polyamine metabolism > putrescine biosynthesis > plastidial/nuclear pathway (5); Polyamine metabolism > putrescine biosynthesis > cytosolic pathway (2)

Polyamine metabolism > putrescine biosynthesis > plastidial/nuclear pathway (5):
- Lalb_Chr19g0138971
- Lalb_Chr13g0302611
- Lalb_Chr01g0002141
- Lalb_Chr24g0393531
- Lalb_Chr03g0025331

Polyamine metabolism > putrescine biosynthesis > cytosolic pathway (2):
- Lalb_Chr08g0246321
- Lalb_Chr23g0265921
